A KEGG organism pathway
Organism: Methanoculleus chikugoensis (Prokaryotes > Archaea > Methanobacteriota > Methanoculleus)
The steps and any description are KEGG's general ones. This genome's genes are matched to them by orthology.
Only part of this genome's gene assignments is listed here.

Genes:
- MchiMG62_11410: hypothetical protein [K02316; EC 2.7.7.101]
- MchiMG62_09270: DNA polymerase elongation subunit [K02319; EC 2.7.7.7]
- MchiMG62_24330: hypothetical protein [K02322; EC 2.7.7.7]
- MchiMG62_02370: hypothetical protein [K02323; EC 2.7.7.7]
- MchiMG62_23650: DNA primase small subunit [K02683; EC 2.7.7.102]
- MchiMG62_04580: hypothetical protein [K03469; EC 3.1.26.4]
- MchiMG62_06280: ribonuclease HII [K03470; EC 3.1.26.4]
- MchiMG62_14440: hypothetical protein [K10726; EC 5.6.2.3]
- MchiMG62_21700: DNA ligase [K10747; EC 6.5.1.1, 6.5.1.6, 6.5.1.7]

Name of this pathway: DNA replication - Methanoculleus chikugoensis
KEGG pathway mchk03030
Class: Genetic Information Processing > Replication and repair

A complex network of interacting proteins and enzymes is required for DNA replication. Generally, DNA replication follows a multistep enzymatic pathway. At the DNA replication fork, a DNA helicase (DnaB or MCM complex) precedes the DNA synthetic machinery and unwinds the duplex parental DNA in cooperation with the SSB or RPA. On the leading strand, replication occurs continuously in a 5 to 3 direction, whereas on the lagging strand, DNA replication occurs discontinuously by synthesis and joining of short Okazaki fragments. In prokaryotes, the leading strand replication apparatus consists of a DNA polymerase (pol III core), a sliding clamp (beta), and a clamp loader (gamma delta complex). The DNA primase (DnaG) is needed to form RNA primers. Normally, during replication of the lagging-strand DNA template, an RNA primer is removed either by an RNase H or by the 5 to 3 exonuclease activity of DNA pol I, and the DNA ligase joins the Okazaki fragments. In eukaryotes, three DNA polymerases (alpha, delta, and epsilon) have been identified. DNA primase forms a permanent complex with DNA polymerase alpha. PCNA and RFC function as a clamp and a clamp loader. FEN 1 and RNase H1 remove the RNA from the Okazaki fragments and DNA ligase I joins the DNA.
